One subsystem of AGORA2 Staphylococcus intermedius NCTC 11048, a genome-scale metabolic model of Staphylococcus intermedius NCTC 11048, version 2.01: 7 reactions and 9 genes.

1. Acetyl-L,L-diaminopimelate aminotransferase, EC 2.6.1.-
   2-Oxoglutarate + N6-Acetyl-LL-2,6-diaminoheptanedioate <-> N Acetyl L 2 amino 6 oxopimelate + L-glutamate  (cytosol)
   Genes: SINT_RS04485

2. succinyldiaminopimelate transaminase, EC 2.6.1.17
   2-Oxoglutarate + N-Succinyl-LL-2,6-diaminoheptanedioate <-> L-glutamate + N-Succinyl-2-L-amino-6-oxoheptanedioate  (cytosol)
   Genes: SINT_RS13865

3. N-acetyl-L,L-diaminopimelate deacetylase irreversible
   H2O + N6-Acetyl-LL-2,6-diaminoheptanedioate -> LL-2,6-Diaminoheptanedioate + Acetate  (cytosol)
   Genes: SINT_RS13500 or SINT_RS02670

4. diaminopimelate epimerase, EC 5.1.1.7
   LL-2,6-Diaminoheptanedioate <-> meso-2,6-Diaminoheptanedioate  (cytosol)
   Genes: SINT_RS02665 or SINT_RS03530

5. diaminopimelate decarboxylase, EC 4.1.1.20
   meso-2,6-Diaminoheptanedioate + H+ -> CO2 + L-lysine  (cytosol)
   Genes: SINT_RS02660 or SINT_RS08820

6. lysine decarboxylase, EC 4.1.1.18
   H+ + L-lysine -> 1,5-Diaminopentane + CO2  (cytosol)
   Genes: SINT_RS10905

7. L-2-Amino-6-oxopimelate conversion to 2,3,4,5-Tetrahydrodipicolinate (spontaneous)
   L-2-Amino-6-oxopimelate -> H2O + H+ + 2,3,4,5-Tetrahydrodipicolinate  (cytosol)

Subsystem: Lysine metabolism